Target: Bend6
Organism: Rattus norvegicus (translated from human by orthology)
Identifier: A0A0G2K8T8

Regulation collected from pathway and interaction resources:
1. A0A0G2JSI8 regulates transcription of Bend6 [HTRIdb; PMID 20610535]